Organism: Triticum dicoccoides
Source: MapMan bin assignment (PLAZA 5.0)

Genes assigned to this bin (6):
- LOC119354950 (SNF1-related protein kinase regulatory subunit gamma-1-like)
- LOC119281996 (SNF1-related protein kinase regulatory subunit gamma-1-like)
- LOC119272716 (SNF1-related protein kinase regulatory subunit gamma-1-like)
- LOC119364086 (SNF1-related protein kinase regulatory subunit gamma-1-like)
- TRIDC2BG026540
- LOC119353880 (SNF1-related protein kinase regulatory subunit gamma-1-like)

MapMan bin: Multi-process regulation > SnRK1-kinase regulatory system > SnRK1 protein kinase complex > regulatory subunit gamma
Identifier: 27.3.1.3
Parent bin: Multi-process regulation > SnRK1-kinase regulatory system > SnRK1 protein kinase complex
